MapMan bin: Chromatin organisation > post-translational histone modification > histone deacetylation > HD1 histone deacetylase family > class-III histone deacetylase
Species: Carica papaya
Database: MapMan bin assignment (PLAZA 5.0)
Identifier: 12.3.2.1.3
Parent bin: Chromatin organisation > post-translational histone modification > histone deacetylation > HD1 histone deacetylase family

Genes assigned to this bin (1):
- Cpa.g.sc7.166
